Porphyrin metabolism - Paenibacillus albus
KEGG pathway palb00860
Organism: Paenibacillus albus (Prokaryotes > Bacteria > Bacilli > Paenibacillus)
Projected from a reference pathway through KEGG orthologs, so not all of it need apply to this organism.
Class: Metabolism > Metabolism of cofactors and vitamins

[Heme biosynthesis, bacteria, glutamyl-tRNA => coproporphyrin III => heme (module M00926, complete in this genome)]
(1) L-Glutamyl-tRNA(Glu) => (S)-4-Amino-5-oxopentanoate. L-Glutamyl-tRNA(Glu) + NADPH + H+ <=> (S)-4-Amino-5-oxopentanoate + tRNA(Glu) + NADP+ (R04109, EC 1.2.1.70). Catalysed by glutamyl-tRNA reductase: EJC50_23445.
(2) (S)-4-Amino-5-oxopentanoate => 5-Aminolevulinate. 5-Aminolevulinate <=> (S)-4-Amino-5-oxopentanoate (R02272, EC 5.4.3.8). Catalysed by glutamate-1-semialdehyde 2,1-aminomutase: EJC50_07340, EJC50_17575, hemL (EJC50_23410).
(3) 5-Aminolevulinate => Porphobilinogen. 2 5-Aminolevulinate <=> Porphobilinogen + 2 H2O (R00036, EC 4.2.1.24). Catalysed by porphobilinogen synthase: hemB (EJC50_23420).
(4) Porphobilinogen => Hydroxymethylbilane. 4 Porphobilinogen + H2O <=> Hydroxymethylbilane + 4 Ammonia (R00084, EC 2.5.1.61). Catalysed by hydroxymethylbilane synthase: EJC50_23430.
(5) Hydroxymethylbilane => Uroporphyrinogen III. Hydroxymethylbilane <=> Uroporphyrinogen III + H2O (R03165, EC 4.2.1.75). Catalysed by uroporphyrinogen-III synthase: EJC50_17245; uroporphyrinogen III methyltransferase / synthase: cobA (EJC50_23425).
(6) Uroporphyrinogen III => Coproporphyrinogen III. Uroporphyrinogen III <=> Coproporphyrinogen III + 4 CO2 (R03197, EC 4.1.1.37). Catalysed by uroporphyrinogen decarboxylase: hemE (EJC50_23595).
(7) Coproporphyrinogen III => Coproporphyrin III. Coproporphyrinogen III + 3 Oxygen <=> Coproporphyrin III + 3 Hydrogen peroxide (R04178, EC 1.3.3.15). Catalysed by protoporphyrinogen/coproporphyrinogen III oxidase: hemG (EJC50_23585).
(8) Coproporphyrin III => Fe-coproporphyrin III. Fe-coproporphyrin III + 2 H+ <=> Coproporphyrin III + Fe2+ (R11329, EC 4.99.1.9). Catalysed by protoporphyrin/coproporphyrin ferrochelatase: EJC50_23590.
(9) Fe-coproporphyrin III => Heme. Fe-coproporphyrin III + 2 Hydrogen peroxide <=> Heme + 2 CO2 + 4 H2O (R11522, EC 1.3.98.5). Catalysed by hydrogen peroxide-dependent heme synthase: EJC50_10970.

[Heme biosynthesis, plants and bacteria, glutamate => heme (module M00121, partly present)]
(1) L-Glutamate => L-Glutamyl-tRNA(Glu). tRNA(Glu) + L-Glutamate + ATP <=> L-Glutamyl-tRNA(Glu) + Diphosphate + AMP (R05578, EC 6.1.1.17). Catalysed by glutamyl-tRNA synthetase: EJC50_13660.
(2) L-Glutamyl-tRNA(Glu) => (S)-4-Amino-5-oxopentanoate. Reaction R04109 (EJC50_23445), as in step 1 of module M00926.
(3) (S)-4-Amino-5-oxopentanoate => 5-Aminolevulinate. Reaction R02272 (EJC50_07340, EJC50_17575, hemL), as in step 2 of module M00926.
(4) 5-Aminolevulinate => Porphobilinogen. Reaction R00036 (hemB), as in step 3 of module M00926.
(5) Porphobilinogen => Hydroxymethylbilane. Reaction R00084 (EJC50_23430), as in step 4 of module M00926.
(6) Hydroxymethylbilane => Uroporphyrinogen III. Reaction R03165 (EJC50_17245, cobA), as in step 5 of module M00926.
(7) Uroporphyrinogen III => Coproporphyrinogen III. Reaction R03197 (hemE), as in step 6 of module M00926.
(8) Coproporphyrinogen III => Protoporphyrinogen IX. Reaction R03220 or R06895. No gene is listed for this step.
(9) Protoporphyrinogen IX => Protoporphyrin. Protoporphyrinogen IX + 3 Oxygen <=> Protoporphyrin + 3 Hydrogen peroxide (R03222, EC 1.3.3.4). Catalysed by protoporphyrinogen/coproporphyrinogen III oxidase: hemG.
(10) Protoporphyrin => Heme. Protoporphyrin + Fe2+ <=> Heme + 2 H+ (R00310, EC 4.98.1.1). Catalysed by protoporphyrin/coproporphyrin ferrochelatase: EJC50_23590.

[Siroheme biosynthesis, glutamyl-tRNA => siroheme (module M00846, partly present)]
(1) L-Glutamyl-tRNA(Glu) => (S)-4-Amino-5-oxopentanoate. Reaction R04109 (EJC50_23445), as in step 1 of module M00926.
(2) (S)-4-Amino-5-oxopentanoate => 5-Aminolevulinate. Reaction R02272 (EJC50_07340, EJC50_17575, hemL), as in step 2 of module M00926.
(3) 5-Aminolevulinate => Porphobilinogen. Reaction R00036 (hemB), as in step 3 of module M00926.
(4) Porphobilinogen => Hydroxymethylbilane. Reaction R00084 (EJC50_23430), as in step 4 of module M00926.
(5) Hydroxymethylbilane => Uroporphyrinogen III. Reaction R03165 (EJC50_17245, cobA), as in step 5 of module M00926.
(6) Uroporphyrinogen III => Precorrin 2. 2 S-Adenosyl-L-methionine + Uroporphyrinogen III <=> 2 S-Adenosyl-L-homocysteine + Precorrin 2 (R03194, EC 2.1.1.107). Catalysed by uroporphyrinogen III methyltransferase / synthase: cobA.
(7) Precorrin 2 => Sirohydrochlorin. Precorrin 2 + NAD+ <=> Sirohydrochlorin + NADH + H+ (R03947, EC 1.3.1.76). Catalysed by precorrin-2 dehydrogenase: EJC50_23435.
(8) Sirohydrochlorin => Siroheme. Reaction R02864. No gene is listed for this step.

[Cobalamin biosynthesis, cobyrinate a,c-diamide => cobalamin (module M00122, partly present)]
(1) Cob(II)yrinate a,c diamide => Adenosyl cobyrinate a,c diamide. 2 ATP + 2 Cob(II)yrinate a,c diamide + [Reduced NADPH---hemoprotein reductase] <=> 2 Triphosphate + 2 Adenosyl cobyrinate a,c diamide + [Oxidized NADPH---hemoprotein reductase] (R12184, EC 2.5.1.17). Catalysed by cob(I)alamin adenosyltransferase: EJC50_26435.
(2) Adenosyl cobyrinate a,c diamide => Adenosyl cobyrinate hexaamide. Reaction R05225. No gene is listed for this step.
(3) Adenosyl cobyrinate hexaamide => Adenosyl cobinamide. Reaction R07302. No gene is listed for this step.
(4) Adenosyl cobinamide => Adenosyl cobinamide phosphate. Adenosyl cobinamide + ATP <=> Adenosyl cobinamide phosphate + ADP (R05221, EC 2.7.1.156). Catalysed by adenosylcobinamide kinase / adenosylcobinamide-phosphate guanylyltransferase: EJC50_15635. Alternatively: Adenosyl cobinamide + GTP <=> Adenosyl cobinamide phosphate + GDP (R06558, EC 2.7.1.156). Catalysed by adenosylcobinamide kinase / adenosylcobinamide-phosphate guanylyltransferase: EJC50_15635.
(5) Adenosyl cobinamide phosphate => Adenosine-GDP-cobinamide. Adenosyl cobinamide phosphate + GTP <=> Adenosine-GDP-cobinamide + Diphosphate (R05222, EC 2.7.7.62). Catalysed by adenosylcobinamide kinase / adenosylcobinamide-phosphate guanylyltransferase: EJC50_15635.
(6) New starting compound: Dimethylbenzimidazole => N1-(5-Phospho-alpha-D-ribosyl)-5,6-dimethylbenzimidazole. Nicotinate D-ribonucleotide + Dimethylbenzimidazole <=> Nicotinate + N1-(5-Phospho-alpha-D-ribosyl)-5,6-dimethylbenzimidazole + H+ (R04148, EC 2.4.2.21). Catalysed by nicotinate-nucleotide--dimethylbenzimidazole phosphoribosyltransferase: cobT (EJC50_15630).
(7) N1-(5-Phospho-alpha-D-ribosyl)-5,6-dimethylbenzimidazole => alpha-Ribazole. Reaction R04594. No gene is listed for this step.
(8) Adenosine-GDP-cobinamide + alpha-Ribazole => Cobamide coenzyme. Cobamide coenzyme + GMP <=> Adenosine-GDP-cobinamide + alpha-Ribazole (R05223, EC 2.7.8.26). Catalysed by adenosylcobinamide-GDP ribazoletransferase: cobS (EJC50_15640).

[Further reactions]
- Cob(I)yrinate a,c diamide => Adenosyl cobyrinate a,c diamide. Cob(I)yrinate a,c diamide + ATP <=> Adenosyl cobyrinate a,c diamide + Triphosphate (R05220, EC 2.5.1.17). Catalysed by cob(I)alamin adenosyltransferase: EJC50_26435.
- Uroporphyrinogen I => Coproporphyrinogen I. Uroporphyrinogen I <=> Coproporphyrinogen I + 4 CO2 (R04972, EC 4.1.1.37). Catalysed by uroporphyrinogen decarboxylase: hemE.
- 3-Hydroxyethylbacteriochlorophyllide a => Bacteriochlorophyllide a. 3-Hydroxyethylbacteriochlorophyllide a + NAD+ <=> Bacteriochlorophyllide a + NADH + H+ (R09055, EC 1.1.1.396). Catalysed by bacteriochlorophyllide a dehydrogenase: EJC50_10200.
- Heme => Heme O. Heme + H2O + trans,trans-Farnesyl diphosphate <=> Heme O + Diphosphate (R07411, EC 2.5.1.141). Catalysed by heme o synthase: EJC50_10805.
- Heme => Biliverdin-IX-delta + Fe2+. Heme + 3 Reduced acceptor + 3 Oxygen <=> Biliverdin-IX-delta + CO + Fe2+ + 3 Acceptor + 3 H2O (R11816, EC 1.14.99.58). Catalysed by heme oxygenase (biliverdin-IX-beta and delta-forming): EJC50_04880.
- Heme => Biliverdin-IX-beta + Fe2+. Heme + 3 Reduced acceptor + 3 Oxygen <=> Biliverdin-IX-beta + CO + Fe2+ + 3 Acceptor + 3 H2O (R11817, EC 1.14.99.58). Catalysed by heme oxygenase (biliverdin-IX-beta and delta-forming): EJC50_04880.
- Cob(I)alamin => Cobamide coenzyme. ATP + Cob(I)alamin <=> Triphosphate + Cobamide coenzyme (R01492, EC 2.5.1.17). Catalysed by cob(I)alamin adenosyltransferase: EJC50_26435.
- Cobinamide => Adenosyl cobinamide. ATP + Cobinamide <=> Triphosphate + Adenosyl cobinamide (R07268, EC 2.5.1.17). Catalysed by cob(I)alamin adenosyltransferase: EJC50_26435.

[Other genes on the map]
- EJC50_10875: heme

[Modules complete in this genome]
- Heme biosynthesis, bacteria, glutamyl-tRNA => coproporphyrin III => heme (M00926)
